Flagellar assembly - Metabacillus rhizosphaerae
KEGG pathway mrl02040
Organism: Metabacillus rhizosphaerae (Prokaryotes > Bacteria > Bacilli > Metabacillus)
Projected from a reference pathway through KEGG orthologs, so not all of it need apply to this organism.
Class: Cellular Processes > Cell motility

Genes
fliE (WCV66_19825): (GenBank) flagellar hook-basal body complex protein FliE [K02408]
fliF (WCV66_19820): (GenBank) flagellar basal-body MS-ring/collar protein FliF [K02409]
fliG (WCV66_19815): (GenBank) flagellar motor switch protein FliG [K02410]
fliH (WCV66_19810): (GenBank) flagellar assembly protein FliH [K02411]
fliI (WCV66_19805): (GenBank) flagellar protein export ATPase FliI [K02412; EC 7.4.2.8]
fliJ (WCV66_19800): (GenBank) flagellar export protein FliJ [K02413]
WCV66_19790: flagellar hook-length control protein FliK [K02414]
fliL (WCV66_19770): (GenBank) flagellar basal body-associated protein FliL [K02415]
fliM (WCV66_19765): (GenBank) flagellar motor switch protein FliM [K02416]
fliY (WCV66_19760): (GenBank) flagellar motor switch phosphatase FliY [K02417]
WCV66_19750: flagellar biosynthetic protein FliO [K02418]
fliP (WCV66_19745): (GenBank) flagellar type III secretion system pore protein FliP [K02419]
fliQ (WCV66_19740): (GenBank) flagellar biosynthesis protein FliQ [K02420]
fliR (WCV66_19735): (GenBank) flagellar biosynthetic protein FliR [K02421]
flhA (WCV66_19725): (GenBank) flagellar biosynthesis protein FlhA [K02400]
flhB (WCV66_19730): (GenBank) flagellar biosynthesis protein FlhB [K02401]
flgB (WCV66_19835): (GenBank) flagellar basal body rod protein FlgB [K02387]
flgC (WCV66_19830): (GenBank) flagellar basal body rod protein FlgC [K02388]
flgD (WCV66_19785): (GenBank) flagellar hook assembly protein FlgD [K02389]
WCV66_19780: flagellar hook-basal body complex protein [K02390]
WCV66_04945: flagellar hook-basal body protein [K02391]
WCV66_04950: flagellar hook-basal body protein [K02392]
flgK (WCV66_06025): (GenBank) flagellar hook-associated protein FlgK [K02396]
flgL (WCV66_06030): (GenBank) flagellar hook-associated protein FlgL [K02397]
WCV66_06050: flagellin [K02406]
fliD (WCV66_06070): (GenBank) flagellar filament capping protein FliD [K02407]
fliS (WCV66_06075): (GenBank) flagellar export chaperone FliS [K02422]
WCV66_06080: flagellar protein FliT [K02423]
motA (WCV66_21455): (GenBank) flagellar motor stator protein MotA [K02556]
motB (WCV66_21460): (GenBank) flagellar motor protein MotB [K02557]
flgM (WCV66_06015): (GenBank) flagellar biosynthesis anti-sigma factor FlgM [K02398]
WCV66_26220: amino acid ABC transporter substrate-binding protein [K02424]
rpoD (WCV66_11795): (GenBank) RNA polymerase sigma factor RpoD [K03086]
rpoN (WCV66_06655): (GenBank) RNA polymerase factor sigma-54 [K03092]
WCV66_19685: FliA/WhiG family RNA polymerase sigma factor [K02405]
